Organism: Saccharopolyspora rhizosphaerae. Proteins placed by automatic annotation (unreviewed entries).

Sub-pathway: L-glutamate 5-semialdehyde from L-glutamate
Step 1 of 2: glutamate 5-kinase (EC 2.7.2.11). Genes: proB (EIL87_04330, A0A426K1S2)
  L-glutamate + ATP = L-glutamyl 5-phosphate + ADP [RHEA:14877]
Step 2 of 2: glutamate-5-semialdehyde dehydrogenase (EC 1.2.1.41). Genes: proA (EIL87_04310, A0A3R8P9K0)
  L-glutamate 5-semialdehyde + phosphate + NADP(+) = L-glutamyl 5-phosphate + NADPH + H(+) [RHEA:19541]

Sub-pathway: L-proline from L-glutamate 5-semialdehyde
Step 1 of 1: pyrroline-5-carboxylate reductase (EC 1.5.1.2). Genes: proC (EIL87_25890, A0A426JJ74)
  L-proline + NADP(+) = (S)-1-pyrroline-5-carboxylate + NADPH + 2 H(+) [RHEA:14109]
  L-proline + NAD(+) = (S)-1-pyrroline-5-carboxylate + NADH + 2 H(+) [RHEA:14105]

Not placed at a step:
Other members. Genes: rocD (EIL87_18795, A0A426JNG6)

Pathway: L-proline biosynthesis (amino-acid biosynthesis) in Saccharopolyspora rhizosphaerae.
